7,8-dihydroneopterin triphosphate biosynthesis in Aureimonas flava

Class: Cofactor biosynthesis. Proteins placed by automatic annotation (unreviewed entries).

Sub-pathway: 7,8-dihydroneopterin triphosphate from GTP
Step 1 of 1: GTP cyclohydrolase I (EC 3.5.4.16). Genes: folE (D3218_00165, A0A3A1WPA4)
  GTP + H2O = 7,8-dihydroneopterin 3'-triphosphate + formate + H(+) [RHEA:17473]
